Organism: Streptomyces boncukensis. Proteins placed by automatic annotation (unreviewed entries).

Sub-pathway: S-adenosyl-L-methionine from L-methionine
Step 1 of 1: methionine adenosyltransferase (EC 2.5.1.6). Genes: metK (G5C65_22310, A0A6G4X1N8)
  L-methionine + ATP + H2O = S-adenosyl-L-methionine + phosphate + diphosphate [RHEA:21080]

Pathway: S-adenosyl-L-methionine biosynthesis (amino-acid biosynthesis) in Streptomyces boncukensis.
